One subsystem of AGORA2 Lachnospiraceae nov ERR2230057, a genome-scale metabolic model of Lachnospiraceae nov ERR2230057, version 2.01: 6 reactions and 4 genes.
Reactions are grouped by the subsystem they have in other AGORA2 strains.

- Fumarate + Menaquinol 8 → Menaquinone 8 + Succinate in the cytoplasm. fumarate reductase (EC 1.3.99.1), no gene assigned.
- 2-Demethylmenaquinol 8 + Fumarate → 2-Demethylmenaquinone 8 + Succinate in the cytoplasm. fumarate reductase (EC 1.3.99.1), no gene assigned.
- Fumarate + Ubiquinol-8 → Ubiquinone-8 + Succinate in the cytoplasm. fumarate reductase (EC 1.3.99.1), no gene assigned.
- Fumarate + H2O ⇌ L-malate in the cytoplasm. Fumarase (EC 4.2.1.2), encoded by ERR2230057.contigs.RAST.CDS.1178 or ERR2230057.contigs.RAST.CDS.1177.
- Citrate + CoA + H+ ⇌ Acetyl-CoA + H2O + Oxaloacetate in the cytoplasm. Oxaloacetate synthase, reversible (EC 2.3.3.1, 2.3.3.3, 4.1.3.7), encoded by ERR2230057.contigs.RAST.CDS.633.
- ATP + Oxaloacetate ⇌ ADP + CO2 + Phosphoenolpyruvate in the cytoplasm. phosphoenolpyruvate carboxykinase (EC 4.1.1.49), encoded by ERR2230057.contigs.RAST.CDS.2930.

Subsystem: Citric acid cycle